Transport reactions in the metabolic network rhea_RAT of Rattus norvegicus (Rat) (part 2 of 3)

- 2-oxoglutarate [generic compartment 1] + estrone 3-sulfate [generic compartment 2] <=> 2-oxoglutarate [generic compartment 2] + estrone 3-sulfate [generic compartment 1]. Genes: Slc22a8
- L-pipecolate [generic compartment 1] + Na(+) [generic compartment 1] <=> L-pipecolate [generic compartment 2] + Na(+) [generic compartment 2]. Genes: Slc6a15
- N-acetyl-L-aspartate [generic compartment 1] + 3 Na(+) [generic compartment 1] <=> N-acetyl-L-aspartate [generic compartment 2] + 3 Na(+) [generic compartment 2]. Genes: Slc13a3
- O-propanoyl-(R)-carnitine [generic compartment 1] + Na(+) [generic compartment 1] <=> O-propanoyl-(R)-carnitine [generic compartment 2] + Na(+) [generic compartment 2]. Genes: Slc22a5
- taurohyocholate [generic compartment 1] + 2 Na(+) [generic compartment 1] <=> taurohyocholate [generic compartment 2] + 2 Na(+) [generic compartment 2]. Genes: Slc10a1
- quinol--cytochrome-c reductase: 2 Fe(II)-[cytochrome c] [generic compartment 1] + a quinone [generic compartment 2] <=> 2 Fe(III)-[cytochrome c] [generic compartment 1] + a quinol [generic compartment 2]. Genes: Uqcrfs1. EC 7.1.1.8
- a 1,2-diacyl-sn-glycero-3-phosphocholine [generic compartment 1] <=> a 1,2-diacyl-sn-glycero-3-phosphocholine [generic compartment 2]. Genes: Ano7 or Atg9a or Mttp or Pitpna or Pitpnb or Plscr1 or Plscr3 or Tmem41b or Vmp1
- a 1,2-diacyl-sn-glycero-3-phospho-L-serine [generic compartment 1] <=> a 1,2-diacyl-sn-glycero-3-phospho-L-serine [generic compartment 2]. Genes: Ano7 or Atg9a or Plscr1 or Plscr3 or Tmem41b or Vmp1 or Xkr4
- a 1,2-diacyl-sn-glycero-3-phospho-(1D-myo-inositol) [generic compartment 1] <=> a 1,2-diacyl-sn-glycero-3-phospho-(1D-myo-inositol) [generic compartment 2]. Genes: Pitpna or Pitpnb or Pitpnm1
- a cardiolipin [generic compartment 1] <=> a cardiolipin [generic compartment 2]. Genes: Plscr3
- a fatty acid [generic compartment 1] <=> a fatty acid [generic compartment 2]. Genes: Slc27a1 or Slc27a2 or Slc27a5
- a 1,2-diacyl-sn-glycero-3-phosphoethanolamine [generic compartment 1] <=> a 1,2-diacyl-sn-glycero-3-phosphoethanolamine [generic compartment 2]. Genes: Atg9a or Mttp or Plscr1 or Plscr3 or Tmem41b or Vmp1
- a cholesterol ester [generic compartment 1] <=> a cholesterol ester [generic compartment 2]. Genes: Mttp
- a triacyl-sn-glycerol [generic compartment 1] <=> a triacyl-sn-glycerol [generic compartment 2]. Genes: Mttp or Cidec
- a long-chain fatty acid [generic compartment 1] <=> a long-chain fatty acid [generic compartment 2]. Genes: Ucp2
- a 1,2-diacyl-sn-glycero-3-phospho-(1'-sn-glycerol) [generic compartment 1] <=> a 1,2-diacyl-sn-glycero-3-phospho-(1'-sn-glycerol) [generic compartment 2]. Genes: Plscr3
- an N-(acyl)-sphingosylphosphocholine [generic compartment 1] <=> an N-(acyl)-sphingosylphosphocholine [generic compartment 2]. Genes: Pitpnb
- N-(hexadecanoyl)-sphing-4-enine-1-phosphate [generic compartment 1] <=> N-(hexadecanoyl)-sphing-4-enine-1-phosphate [generic compartment 2]. Genes: Cptp
- N-(9Z-octadecenoyl)-sphing-4-enine-1-phosphate [generic compartment 1] <=> N-(9Z-octadecenoyl)-sphing-4-enine-1-phosphate [generic compartment 2]. Genes: Cptp
- (R)-carnitine [generic compartment 1] + an O-acyl-(R)-carnitine [generic compartment 2] <=> (R)-carnitine [generic compartment 2] + an O-acyl-(R)-carnitine [generic compartment 1]. Genes: Slc25a20
- 5-amino-1-(5-phospho-beta-D-ribosyl)imidazole-4-carboxamide [generic compartment 1] + (6S)-5-methyl-5,6,7,8-tetrahydrofolate [generic compartment 2] <=> 5-amino-1-(5-phospho-beta-D-ribosyl)imidazole-4-carboxamide [generic compartment 2] + (6S)-5-methyl-5,6,7,8-tetrahydrofolate [generic compartment 1]. Genes: Slc19a1
- 2 hydrogencarbonate [generic compartment 1] + Zn(2+) [generic compartment 1] <=> 2 hydrogencarbonate [generic compartment 2] + Zn(2+) [generic compartment 2]. Genes: Slc39a8
- 2 hydrogencarbonate [generic compartment 1] + Cd(2+) [generic compartment 1] <=> 2 hydrogencarbonate [generic compartment 2] + Cd(2+) [generic compartment 2]. Genes: Slc39a8
- 2 hydrogencarbonate [generic compartment 1] + Mn(2+) [generic compartment 1] <=> 2 hydrogencarbonate [generic compartment 2] + Mn(2+) [generic compartment 2]. Genes: Slc39a8
- hydrogencarbonate [generic compartment 1] + selenite [generic compartment 1] + Zn(2+) [generic compartment 1] <=> hydrogencarbonate [generic compartment 2] + selenite [generic compartment 2] + Zn(2+) [generic compartment 2]. Genes: Slc39a8
- 2 hydrogencarbonate [generic compartment 1] + Fe(2+) [generic compartment 1] <=> 2 hydrogencarbonate [generic compartment 2] + Fe(2+) [generic compartment 2]. Genes: Slc39a8
- formate [generic compartment 1] + chloride [generic compartment 2] <=> formate [generic compartment 2] + chloride [generic compartment 1]. Genes: Slc26a4
- dehydroepiandrosterone 3-sulfate [generic compartment 1] <=> dehydroepiandrosterone 3-sulfate [generic compartment 2]. Genes: Slco1a1
- a beta-D-galactosyl-(1<->1')-N-acylsphing-4-enine [generic compartment 1] <=> a beta-D-galactosyl-(1<->1')-N-acylsphing-4-enine [generic compartment 2]. Genes: Ano7
- GDP [generic compartment 1] <=> GDP [generic compartment 2]. Genes: Slc22a7
- GMP [generic compartment 1] <=> GMP [generic compartment 2]. Genes: Slc22a7
- guanosine [generic compartment 1] <=> guanosine [generic compartment 2]. Genes: Slc29a3 or Slc29a1 or Slc29a2 or Slc22a7
- GTP [generic compartment 1] <=> GTP [generic compartment 2]. Genes: Slc17a9 or Slc22a7
- H(+) (translocated) [generic compartment 1] + myo-inositol [generic compartment 1] <=> H(+) (translocated) [generic compartment 2] + myo-inositol [generic compartment 2]. Genes: Slc2a13
- myo-inositol [generic compartment 1] <=> myo-inositol [generic compartment 2]. Genes: Lrrc8a
- inosine [generic compartment 1] <=> inosine [generic compartment 2]. Genes: Slc29a3 or Slc29a1 or Slc29a2
- prostaglandin F2alpha [generic compartment 1] <=> prostaglandin F2alpha [generic compartment 2]. Genes: Slc22a1 or Slc22a2 or Slco3a1
- alpha,alpha-trehalose [generic compartment 1] <=> alpha,alpha-trehalose [generic compartment 2]. Genes: Slc2a8
- uridine [generic compartment 1] <=> uridine [generic compartment 2]. Genes: Slc29a3 or Slc29a1 or Slc29a2
- uridine [generic compartment 1] + Na(+) [generic compartment 1] <=> uridine [generic compartment 2] + Na(+) [generic compartment 2]. Genes: Slc28a1 or Slc28a2
- 3,3',5'-triiodo-L-thyronine [generic compartment 1] <=> 3,3',5'-triiodo-L-thyronine [generic compartment 2]. Genes: Slc16a2 or Slco1c1 or Oatp4a1 or Slco1a5
- prostaglandin D2 [generic compartment 1] <=> prostaglandin D2 [generic compartment 2]. Genes: Slco2b1
- acetyl-CoA [generic compartment 1] <=> acetyl-CoA [generic compartment 2]. Genes: Slc33a1 or Slc25a47
- adenosine [generic compartment 1] <=> adenosine [generic compartment 2]. Genes: Slc29a3 or Slc29a1 or Slc29a2
- (R)-carnitine [generic compartment 1] + O-propanoyl-(R)-carnitine [generic compartment 2] <=> (R)-carnitine [generic compartment 2] + O-propanoyl-(R)-carnitine [generic compartment 1]. Genes: Slc25a20
- cytidine [generic compartment 1] <=> cytidine [generic compartment 2]. Genes: Slc29a3 or Slc29a1 or Slc29a2
- cytidine [generic compartment 1] + Na(+) [generic compartment 1] <=> cytidine [generic compartment 2] + Na(+) [generic compartment 2]. Genes: Slc28a1
- nitric oxide [generic compartment 1] <=> nitric oxide [generic compartment 2]. Genes: Aqp1
- (R)-3-hydroxybutanoate [generic compartment 1] <=> (R)-3-hydroxybutanoate [generic compartment 2]. Genes: Aqp9
- D-galactose [generic compartment 1] <=> D-galactose [generic compartment 2]. Genes: Slc2a2 or Slc2a3
- guanine [generic compartment 1] <=> guanine [generic compartment 2]. Genes: Slc29a3 or Slc29a1 or Slc29a2
- hypoxanthine [generic compartment 1] <=> hypoxanthine [generic compartment 2]. Genes: Slc29a1 or Slc29a2
- long-chain-fatty-acid--CoA ligase: (9Z)-octadecenoate [generic compartment 1] <=> (9Z)-octadecenoate [generic compartment 2]. Genes: Slc27a1 or Slc27a2 or Cd36 or Fabp5. EC 6.2.1.3
- arsenite [generic compartment 1] <=> arsenite [generic compartment 2]. Genes: Aqp9
- L-dehydroascorbate [generic compartment 1] <=> L-dehydroascorbate [generic compartment 2]. Genes: Slc2a2 or Slc2a8
- H(+) (translocated) [generic compartment 1] + a dipeptide [generic compartment 1] <=> H(+) (translocated) [generic compartment 2] + a dipeptide [generic compartment 2]. Genes: Slc15a1
- H(+) (translocated) [generic compartment 1] + an L-amino acid tripeptide [generic compartment 1] <=> H(+) (translocated) [generic compartment 2] + an L-amino acid tripeptide [generic compartment 2]. Genes: Slc15a1
- 2 H(+) (translocated) [generic compartment 1] + N-acetyl-D-muramoyl-L-alanyl-D-isoglutamine [generic compartment 1] <=> 2 H(+) (translocated) [generic compartment 2] + N-acetyl-D-muramoyl-L-alanyl-D-isoglutamine [generic compartment 2]. Genes: Slc15a1
- H(+) (translocated) [generic compartment 1] + L-alanyl-L-proline [generic compartment 1] <=> H(+) (translocated) [generic compartment 2] + L-alanyl-L-proline [generic compartment 2]. Genes: Slc15a1
- H(+) (translocated) [generic compartment 1] + L-leucyl-L-proline [generic compartment 1] <=> H(+) (translocated) [generic compartment 2] + L-leucyl-L-proline [generic compartment 2]. Genes: Slc15a1
- H(+) (translocated) [generic compartment 1] + L-alanyl-L-prolylglycine [generic compartment 1] <=> H(+) (translocated) [generic compartment 2] + L-alanyl-L-prolylglycine [generic compartment 2]. Genes: Slc15a1
- H(+) (translocated) [generic compartment 1] + glycylglycyl-L-isoleucine [generic compartment 1] <=> H(+) (translocated) [generic compartment 2] + glycylglycyl-L-isoleucine [generic compartment 2]. Genes: Slc15a1
- H(+) (translocated) [generic compartment 1] + glycylglycyl-L-proline [generic compartment 1] <=> H(+) (translocated) [generic compartment 2] + glycylglycyl-L-proline [generic compartment 2]. Genes: Slc15a1
- ATP [generic compartment 1] + Mg(2+) [generic compartment 1] + phosphate [generic compartment 2] <=> ATP [generic compartment 2] + Mg(2+) [generic compartment 2] + phosphate [generic compartment 1]. Genes: Slc25a41 or Slc25a25
- H(+) (translocated) [generic compartment 1] + ADP [generic compartment 1] + phosphate [generic compartment 2] <=> H(+) (translocated) [generic compartment 2] + ADP [generic compartment 2] + phosphate [generic compartment 1]. Genes: Slc25a41
- 2',3'-cGAMP [generic compartment 1] <=> 2',3'-cGAMP [generic compartment 2]. Genes: Lrrc8a or Lrrc8c or Lrrc8e
- monodehydro-L-ascorbate radical [generic compartment 1] + L-ascorbate [generic compartment 2] <=> monodehydro-L-ascorbate radical [generic compartment 2] + L-ascorbate [generic compartment 1]. Genes: Cyb561d2 or Cybrd1
- 2 Na(+) [generic compartment 1] + Mg(2+) [generic compartment 2] <=> 2 Na(+) [generic compartment 2] + Mg(2+) [generic compartment 1]. Genes: Slc41a3
- glutarate [generic compartment 1] + 3 Na(+) [generic compartment 1] <=> glutarate [generic compartment 2] + 3 Na(+) [generic compartment 2]. Genes: Slc13a3
- 2,3-dimethylsuccinate [generic compartment 1] + 3 Na(+) [generic compartment 1] <=> 2,3-dimethylsuccinate [generic compartment 2] + 3 Na(+) [generic compartment 2]. Genes: Slc13a3
- H(+) (translocated) [generic compartment 1] + D-glucose [generic compartment 1] <=> H(+) (translocated) [generic compartment 2] + D-glucose [generic compartment 2]. Genes: Slc45a1
- D-glucose [generic compartment 1] + Na(+) [generic compartment 1] <=> D-glucose [generic compartment 2] + Na(+) [generic compartment 2]. Genes: Slc5a2
- L-isoleucine [generic compartment 1] + Na(+) [generic compartment 1] <=> L-isoleucine [generic compartment 2] + Na(+) [generic compartment 2]. Genes: Slc6a15 or Slc6a19
- H(+) (translocated) [generic compartment 1] + L-lysine [generic compartment 2] <=> H(+) (translocated) [generic compartment 2] + L-lysine [generic compartment 1]. Genes: Slc25a15
- (S)-malate [generic compartment 1] <=> (S)-malate [generic compartment 2]. Genes: Ucp2 or Slc25a30
- thymine [generic compartment 1] <=> thymine [generic compartment 2]. Genes: Slc29a1 or Slc29a2
- L-tyrosine [generic compartment 1] <=> L-tyrosine [generic compartment 2]. Genes: Slc7a5 or Slc16a10 or Slc38a9
- uracil [generic compartment 1] <=> uracil [generic compartment 2]. Genes: Slc29a3 or Aqp9 or Slc29a1 or Slc29a2
- H(+) (translocated) [generic compartment 1] + D-glucuronate [generic compartment 1] <=> H(+) (translocated) [generic compartment 2] + D-glucuronate [generic compartment 2]. Genes: Slc17a5
- L-cystine [generic compartment 1] <=> L-cystine [generic compartment 2]. Genes: Slc7a13
- (S)-malate [generic compartment 1] + succinate [generic compartment 2] <=> (S)-malate [generic compartment 2] + succinate [generic compartment 1]. Genes: Slc25a10
- L-tryptophan [generic compartment 1] <=> L-tryptophan [generic compartment 2]. Genes: Slc7a5 or Slc16a10
- L-lysine [generic compartment 1] <=> L-lysine [generic compartment 2]. Genes: Slc25a29 or Slc7a1 or Slc7a2 or Slc7a3
- L-leucine [generic compartment 1] + Na(+) [generic compartment 1] <=> L-leucine [generic compartment 2] + Na(+) [generic compartment 2]. Genes: Slc38a2 or Slc6a15 or Slc6a17 or Slc6a19
- L-leucine [generic compartment 1] <=> L-leucine [generic compartment 2]. Genes: Slc38a10 or Slc7a5 or Slc38a9
- D-glucose [generic compartment 1] <=> D-glucose [generic compartment 2]. Genes: Slc2a4 or Slc2a1 or Slc2a2 or Slc2a3 or GLUT7 or Slc2a8
- L-aspartate [generic compartment 1] <=> L-aspartate [generic compartment 2]. Genes: Panx1 or Lrrc8a or Ucp2 or Slc17a5
- choline [generic compartment 1] <=> choline [generic compartment 2]. Genes: Clic4 or Flvcr2 or Slc22a1 or Slc22a2
- tauroallocholate [generic compartment 1] + 2 Na(+) [generic compartment 1] <=> tauroallocholate [generic compartment 2] + 2 Na(+) [generic compartment 2]. Genes: Slc10a2 or Slc10a1
- H(+) (translocated) [generic compartment 1] + methotrexate [generic compartment 1] <=> H(+) (translocated) [generic compartment 2] + methotrexate [generic compartment 2]. Genes: Slc46a1
- H(+) (translocated) [generic compartment 1] + (6S)-5-methyl-5,6,7,8-tetrahydrofolate [generic compartment 1] <=> H(+) (translocated) [generic compartment 2] + (6S)-5-methyl-5,6,7,8-tetrahydrofolate [generic compartment 2]. Genes: Slc46a1
- H(+) (translocated) [generic compartment 1] + pemetrexed [generic compartment 1] <=> H(+) (translocated) [generic compartment 2] + pemetrexed [generic compartment 2]. Genes: Slc46a1
- D-galactose [generic compartment 1] + 2 Na(+) [generic compartment 1] <=> D-galactose [generic compartment 2] + 2 Na(+) [generic compartment 2]. Genes: Slc5a1
- H(+) (translocated) [generic compartment 1] + sarcosine [generic compartment 1] <=> H(+) (translocated) [generic compartment 2] + sarcosine [generic compartment 2]. Genes: Slc36a2
- H(+) (translocated) [generic compartment 1] + N,N-dimethylglycine [generic compartment 1] <=> H(+) (translocated) [generic compartment 2] + N,N-dimethylglycine [generic compartment 2]. Genes: Slc36a2
- sitosterol [generic compartment 1] <=> sitosterol [generic compartment 2]. Genes: Npc1l1
- 4-aminobutanoate [generic compartment 1] + 3 Na(+) [generic compartment 1] + chloride [generic compartment 1] <=> 4-aminobutanoate [generic compartment 2] + 3 Na(+) [generic compartment 2] + chloride [generic compartment 2]. Genes: Slc6a12
- 2 Na(+) [generic compartment 1] + glycine betaine [generic compartment 1] + chloride [generic compartment 1] <=> 2 Na(+) [generic compartment 2] + glycine betaine [generic compartment 2] + chloride [generic compartment 2]. Genes: Slc6a20a
- H(+) (translocated) [generic compartment 1] + Na(+) [generic compartment 1] + L-glutamine [generic compartment 2] + L-glutamate [generic compartment 1] <=> H(+) (translocated) [generic compartment 2] + Na(+) [generic compartment 2] + L-glutamine [generic compartment 1] + L-glutamate [generic compartment 2]. Genes: Slc1a5
- dopamine [generic compartment 1] + Na(+) [generic compartment 1] + chloride [generic compartment 1] <=> dopamine [generic compartment 2] + Na(+) [generic compartment 2] + chloride [generic compartment 2]. Genes: Slc6a3
- Na(+) [generic compartment 1] + (R)-noradrenaline [generic compartment 1] + chloride [generic compartment 1] <=> Na(+) [generic compartment 2] + (R)-noradrenaline [generic compartment 2] + chloride [generic compartment 2]. Genes: Slc6a3
- dopamine [generic compartment 1] + 2 Na(+) [generic compartment 1] + chloride [generic compartment 1] <=> dopamine [generic compartment 2] + 2 Na(+) [generic compartment 2] + chloride [generic compartment 2]. Genes: Slc6a3
- L-cystine [generic compartment 1] + L-arginine [generic compartment 2] <=> L-cystine [generic compartment 2] + L-arginine [generic compartment 1]. Genes: Slc7a9
- 17beta-estradiol 3-sulfate [generic compartment 1] + 2 Na(+) [generic compartment 1] <=> 17beta-estradiol 3-sulfate [generic compartment 2] + 2 Na(+) [generic compartment 2]. Genes: Slc10a6
- 2 Na(+) [generic compartment 1] + dehydroepiandrosterone 3-sulfate [generic compartment 1] <=> 2 Na(+) [generic compartment 2] + dehydroepiandrosterone 3-sulfate [generic compartment 2]. Genes: Slc10a6
- 2 Na(+) [generic compartment 1] + pregnenolone sulfate [generic compartment 1] <=> 2 Na(+) [generic compartment 2] + pregnenolone sulfate [generic compartment 2]. Genes: Slc10a6
- androst-5-ene-diol 3-sulfate [generic compartment 1] + 2 Na(+) [generic compartment 1] <=> androst-5-ene-diol 3-sulfate [generic compartment 2] + 2 Na(+) [generic compartment 2]. Genes: Slc10a6
- S-methylmercury-L-cysteine [generic compartment 1] + L-methionine [generic compartment 2] <=> S-methylmercury-L-cysteine [generic compartment 2] + L-methionine [generic compartment 1]. Genes: Slc7a8
- L-leucine [generic compartment 1] + S-methylmercury-L-cysteine [generic compartment 2] <=> L-leucine [generic compartment 2] + S-methylmercury-L-cysteine [generic compartment 1]. Genes: Slc7a8
- S-methylmercury-L-cysteine [generic compartment 1] + L-phenylalanine [generic compartment 2] <=> S-methylmercury-L-cysteine [generic compartment 2] + L-phenylalanine [generic compartment 1]. Genes: Slc7a8
- H(+) (translocated) [generic compartment 1] + Na(+) [generic compartment 2] + L-glutamine [generic compartment 2] <=> H(+) (translocated) [generic compartment 2] + Na(+) [generic compartment 1] + L-glutamine [generic compartment 1]. Genes: Slc38a3 or Slc38a5
- H(+) (translocated) [generic compartment 1] + L-asparagine [generic compartment 2] + Na(+) [generic compartment 2] <=> H(+) (translocated) [generic compartment 2] + L-asparagine [generic compartment 1] + Na(+) [generic compartment 1]. Genes: Slc38a3 or Slc38a5
- H(+) (translocated) [generic compartment 1] + Na(+) [generic compartment 2] + L-serine [generic compartment 2] <=> H(+) (translocated) [generic compartment 2] + Na(+) [generic compartment 1] + L-serine [generic compartment 1]. Genes: Slc38a5
- L-homoarginine [generic compartment 1] <=> L-homoarginine [generic compartment 2]. Genes: Slc7a1 or Slc7a2 or Slco4c1
- chlorate [generic compartment 1] + 2 Na(+) [generic compartment 1] <=> chlorate [generic compartment 2] + 2 Na(+) [generic compartment 2]. Genes: Slc5a5
- thiocyanate [generic compartment 1] + 2 Na(+) [generic compartment 1] <=> thiocyanate [generic compartment 2] + 2 Na(+) [generic compartment 2]. Genes: Slc5a5
- 2 Na(+) [generic compartment 1] + nitrate [generic compartment 1] <=> 2 Na(+) [generic compartment 2] + nitrate [generic compartment 2]. Genes: Slc5a5
- 2 Na(+) [generic compartment 1] + selenocyanate [generic compartment 1] <=> 2 Na(+) [generic compartment 2] + selenocyanate [generic compartment 2]. Genes: Slc5a5
- 2 Na(+) [generic compartment 1] + hypotaurine [generic compartment 1] + chloride [generic compartment 1] <=> 2 Na(+) [generic compartment 2] + hypotaurine [generic compartment 2] + chloride [generic compartment 2]. Genes: Slc6a11 or Slc6a13 or Slc6a1 or Slc6a6
- L-pipecolate [generic compartment 1] + 2 Na(+) [generic compartment 1] + chloride [generic compartment 1] <=> L-pipecolate [generic compartment 2] + 2 Na(+) [generic compartment 2] + chloride [generic compartment 2]. Genes: Slc6a20a or Slc6a7
- taurolithocholate 3-sulfate [generic compartment 1] + 2 Na(+) [generic compartment 1] <=> taurolithocholate 3-sulfate [generic compartment 2] + 2 Na(+) [generic compartment 2]. Genes: Slc10a6
- 2 Na(+) [generic compartment 1] + androsterone 3alpha-sulfate [generic compartment 1] <=> 2 Na(+) [generic compartment 2] + androsterone 3alpha-sulfate [generic compartment 2]. Genes: Slc10a6
- 2 Na(+) [generic compartment 1] + 5alpha-dihydrotestosterone sulfate [generic compartment 1] <=> 2 Na(+) [generic compartment 2] + 5alpha-dihydrotestosterone sulfate [generic compartment 2]. Genes: Slc10a6
- 2 Na(+) [generic compartment 1] + 17beta-estradiol 17-sulfate [generic compartment 1] <=> 2 Na(+) [generic compartment 2] + 17beta-estradiol 17-sulfate [generic compartment 2]. Genes: Slc10a6
- 2 Na(+) [generic compartment 1] + 17alpha-hydroxypregnenolone 3-sulfate [generic compartment 1] <=> 2 Na(+) [generic compartment 2] + 17alpha-hydroxypregnenolone 3-sulfate [generic compartment 2]. Genes: Slc10a6
- epiandrosterone 3-sulfate [generic compartment 1] + 2 Na(+) [generic compartment 1] <=> epiandrosterone 3-sulfate [generic compartment 2] + 2 Na(+) [generic compartment 2]. Genes: Slc10a6
- 2 Na(+) [generic compartment 1] + epitestosterone 17-sulfate [generic compartment 1] <=> 2 Na(+) [generic compartment 2] + epitestosterone 17-sulfate [generic compartment 2]. Genes: Slc10a6
- testosterone 17-sulfate [generic compartment 1] + 2 Na(+) [generic compartment 1] <=> testosterone 17-sulfate [generic compartment 2] + 2 Na(+) [generic compartment 2]. Genes: Slc10a6
- 16alpha-hydroxydehydroepiandrosterone 3-sulfate [generic compartment 1] + 2 Na(+) [generic compartment 1] <=> 16alpha-hydroxydehydroepiandrosterone 3-sulfate [generic compartment 2] + 2 Na(+) [generic compartment 2]. Genes: Slc10a6
- L-dopa [generic compartment 1] + L-phenylalanine [generic compartment 2] <=> L-dopa [generic compartment 2] + L-phenylalanine [generic compartment 1]. Genes: Slc7a8
- H(+) (translocated) [generic compartment 1] + 2 nitrate [generic compartment 1] <=> H(+) (translocated) [generic compartment 2] + 2 nitrate [generic compartment 2]. Genes: Slc17a5
- CDP [generic compartment 1] + CDP-L-ribitol [generic compartment 2] <=> CDP [generic compartment 2] + CDP-L-ribitol [generic compartment 1]. Genes: Slc35a4
- 2-oxoglutarate [generic compartment 1] + malonate [generic compartment 2] <=> 2-oxoglutarate [generic compartment 2] + malonate [generic compartment 1]. Genes: Slc25a11
- maleate [generic compartment 1] + 2-oxoglutarate [generic compartment 2] <=> maleate [generic compartment 2] + 2-oxoglutarate [generic compartment 1]. Genes: Slc25a11
- (S)-malate [generic compartment 1] + malonate [generic compartment 2] <=> (S)-malate [generic compartment 2] + malonate [generic compartment 1]. Genes: Slc25a10
- sulfate [generic compartment 1] + phosphate [generic compartment 2] <=> sulfate [generic compartment 2] + phosphate [generic compartment 1]. Genes: Slc25a10 or Slc25a30
- succinate [generic compartment 1] + malonate [generic compartment 2] <=> succinate [generic compartment 2] + malonate [generic compartment 1]. Genes: Slc25a10
- H(+) (translocated) [generic compartment 1] + L-lysyl-glycine [generic compartment 1] <=> H(+) (translocated) [generic compartment 2] + L-lysyl-glycine [generic compartment 2]. Genes: Slc15a1
- 2 H(+) (translocated) [generic compartment 1] + L-aspartyl-glycine [generic compartment 1] <=> 2 H(+) (translocated) [generic compartment 2] + L-aspartyl-glycine [generic compartment 2]. Genes: Slc15a1
- 2 H(+) (translocated) [generic compartment 1] + glycyl-L-aspartate [generic compartment 1] <=> 2 H(+) (translocated) [generic compartment 2] + glycyl-L-aspartate [generic compartment 2]. Genes: Slc15a1
- 2 H(+) (translocated) [generic compartment 1] + glycyl-L-glutamate [generic compartment 1] <=> 2 H(+) (translocated) [generic compartment 2] + glycyl-L-glutamate [generic compartment 2]. Genes: Slc15a1
- 2 H(+) (translocated) [generic compartment 1] + L-alanyl-L-aspartate [generic compartment 1] <=> 2 H(+) (translocated) [generic compartment 2] + L-alanyl-L-aspartate [generic compartment 2]. Genes: Slc15a1
- H(+) (translocated) [generic compartment 1] + L-phenylalanyl-L-leucine [generic compartment 1] <=> H(+) (translocated) [generic compartment 2] + L-phenylalanyl-L-leucine [generic compartment 2]. Genes: Slc15a1
- H(+) (translocated) [generic compartment 1] + L-phenylalanyl-L-phenylalanine [generic compartment 1] <=> H(+) (translocated) [generic compartment 2] + L-phenylalanyl-L-phenylalanine [generic compartment 2]. Genes: Slc15a1
- H(+) (translocated) [generic compartment 1] + L-tyrosylglycine [generic compartment 1] <=> H(+) (translocated) [generic compartment 2] + L-tyrosylglycine [generic compartment 2]. Genes: Slc15a1
- H(+) (translocated) [generic compartment 1] + L-leucyl-L-leucine [generic compartment 1] <=> H(+) (translocated) [generic compartment 2] + L-leucyl-L-leucine [generic compartment 2]. Genes: Slc15a1
- H(+) (translocated) [generic compartment 1] + L-methionyl-L-phenylalanyl-L-methionine [generic compartment 1] <=> H(+) (translocated) [generic compartment 2] + L-methionyl-L-phenylalanyl-L-methionine [generic compartment 2]. Genes: Slc15a1
- H(+) (translocated) [generic compartment 1] + L-alanyl-L-leucyl-L-alanine [generic compartment 1] <=> H(+) (translocated) [generic compartment 2] + L-alanyl-L-leucyl-L-alanine [generic compartment 2]. Genes: Slc15a1
- 2-oxoglutarate [generic compartment 1] + hexanedioate [generic compartment 2] <=> 2-oxoglutarate [generic compartment 2] + hexanedioate [generic compartment 1]. Genes: Slc25a21
- 2-oxoheptanedioate [generic compartment 1] + 2-oxoglutarate [generic compartment 2] <=> 2-oxoheptanedioate [generic compartment 2] + 2-oxoglutarate [generic compartment 1]. Genes: Slc25a21
- 2-oxoglutarate [generic compartment 1] + heptanedioate [generic compartment 2] <=> 2-oxoglutarate [generic compartment 2] + heptanedioate [generic compartment 1]. Genes: Slc25a21
- 3,3'-diiodo-L-thyronine [generic compartment 1] <=> 3,3'-diiodo-L-thyronine [generic compartment 2]. Genes: Slc7a5 or Slc7a8 or Slc16a2
- 2 Na(+) [generic compartment 1] + creatine [generic compartment 1] + chloride [generic compartment 1] <=> 2 Na(+) [generic compartment 2] + creatine [generic compartment 2] + chloride [generic compartment 2]. Genes: Slc6a8
- taurochenodeoxycholate [generic compartment 1] <=> taurochenodeoxycholate [generic compartment 2]. Genes: Slco1a5
- glycodeoxycholate [generic compartment 1] <=> glycodeoxycholate [generic compartment 2]. Genes: Slco1a5
- H(+) (translocated) [generic compartment 1] + (S)-3-hydroxybutanoate [generic compartment 1] <=> H(+) (translocated) [generic compartment 2] + (S)-3-hydroxybutanoate [generic compartment 2]. Genes: Slc16a1 or Slc16a7
- tauronorcholate [generic compartment 1] + 2 Na(+) [generic compartment 1] <=> tauronorcholate [generic compartment 2] + 2 Na(+) [generic compartment 2]. Genes: Slc10a2 or Slc10a1
- taurochenodeoxycholate [generic compartment 1] + 2 Na(+) [generic compartment 1] <=> taurochenodeoxycholate [generic compartment 2] + 2 Na(+) [generic compartment 2]. Genes: Slc10a2 or Slc10a1
- 3 Na(+) [generic compartment 1] + fumarate [generic compartment 1] <=> 3 Na(+) [generic compartment 2] + fumarate [generic compartment 2]. Genes: Slc13a2 or Slc13a3
- urate [generic compartment 1] + nicotinate [generic compartment 2] <=> urate [generic compartment 2] + nicotinate [generic compartment 1]. Genes: Slc22a12
- orotate [generic compartment 1] + nicotinate [generic compartment 2] <=> orotate [generic compartment 2] + nicotinate [generic compartment 1]. Genes: Slc22a12
- taurodeoxycholate [generic compartment 1] + 2 Na(+) [generic compartment 1] <=> taurodeoxycholate [generic compartment 2] + 2 Na(+) [generic compartment 2]. Genes: Slc10a2 or Slc10a1
- (S)-carnitine [generic compartment 1] + Na(+) [generic compartment 1] <=> (S)-carnitine [generic compartment 2] + Na(+) [generic compartment 2]. Genes: Slc22a5
- Na(+) [generic compartment 1] + an O-acyl-(R)-carnitine [generic compartment 1] <=> Na(+) [generic compartment 2] + an O-acyl-(R)-carnitine [generic compartment 2]. Genes: Slc22a5
- L-glutamyl-L-arginyl-glycyl-L-methionyl-L-threonine [generic compartment 1] + Na(+) [generic compartment 1] <=> L-glutamyl-L-arginyl-glycyl-L-methionyl-L-threonine [generic compartment 2] + Na(+) [generic compartment 2]. Genes: Slc22a5
- (R)-carnitine [generic compartment 1] + glycine betaine [generic compartment 2] <=> (R)-carnitine [generic compartment 2] + glycine betaine [generic compartment 1]. Genes: Slc22a5
- Na(+) [generic compartment 1] + O-butanoyl-(R)-carnitine [generic compartment 1] <=> Na(+) [generic compartment 2] + O-butanoyl-(R)-carnitine [generic compartment 2]. Genes: Slc22a5
- H(+) (translocated) [generic compartment 1] + agmatine [generic compartment 2] <=> H(+) (translocated) [generic compartment 2] + agmatine [generic compartment 1]. Genes: Slc47a1
- H(+) (translocated) [generic compartment 1] + estrone 3-sulfate [generic compartment 2] <=> H(+) (translocated) [generic compartment 2] + estrone 3-sulfate [generic compartment 1]. Genes: Slc47a1
- glutarate [generic compartment 1] + estrone 3-sulfate [generic compartment 2] <=> glutarate [generic compartment 2] + estrone 3-sulfate [generic compartment 1]. Genes: Slc22a8 or Slc22a19
- glutarate [generic compartment 1] + 17beta-estradiol 17-O-(beta-D-glucuronate) [generic compartment 2] <=> glutarate [generic compartment 2] + 17beta-estradiol 17-O-(beta-D-glucuronate) [generic compartment 1]. Genes: Slc22a19
- glutarate [generic compartment 1] + taurocholate [generic compartment 2] <=> glutarate [generic compartment 2] + taurocholate [generic compartment 1]. Genes: Slc22a8
- 2 Na(+) [generic compartment 1] + taurohyodeoxycholate [generic compartment 1] <=> 2 Na(+) [generic compartment 2] + taurohyodeoxycholate [generic compartment 2]. Genes: Slc10a1
- tauro-beta-muricholate [generic compartment 1] + 2 Na(+) [generic compartment 1] <=> tauro-beta-muricholate [generic compartment 2] + 2 Na(+) [generic compartment 2]. Genes: Slc10a2 or Slc10a1
- H(+) (translocated) [generic compartment 1] + creatinine [generic compartment 2] <=> H(+) (translocated) [generic compartment 2] + creatinine [generic compartment 1]. Genes: Slc47a1
- 2 H(+) (translocated) [generic compartment 1] + Ca(2+) [generic compartment 2] <=> 2 H(+) (translocated) [generic compartment 2] + Ca(2+) [generic compartment 1]. Genes: Letm1
- 2 Na(+) [generic compartment 1] + 2-methyl-2-(methylamino)propanoate [generic compartment 1] + chloride [generic compartment 1] <=> 2 Na(+) [generic compartment 2] + 2-methyl-2-(methylamino)propanoate [generic compartment 2] + chloride [generic compartment 2]. Genes: Slc6a20a
- estrone 3-sulfate [generic compartment 1] + L-glutamate [generic compartment 2] <=> estrone 3-sulfate [generic compartment 2] + L-glutamate [generic compartment 1]. Genes: Oatp4a1
- oxalate [generic compartment 1] + sulfate [generic compartment 2] <=> oxalate [generic compartment 2] + sulfate [generic compartment 1]. Genes: Slc25a30 or Sat1 or Slc26a2
- 3 Na(+) [generic compartment 1] + 2,2-dimethylsuccinate [generic compartment 1] <=> 3 Na(+) [generic compartment 2] + 2,2-dimethylsuccinate [generic compartment 2]. Genes: Slc13a3
- (S)-malate [generic compartment 1] + 3 Na(+) [generic compartment 1] <=> (S)-malate [generic compartment 2] + 3 Na(+) [generic compartment 2]. Genes: Slc13a3
- 3,3',5-triiodo-L-thyronine [generic compartment 1] + L-glutamate [generic compartment 2] <=> 3,3',5-triiodo-L-thyronine [generic compartment 2] + L-glutamate [generic compartment 1]. Genes: Oatp4a1
- L-thyroxine [generic compartment 1] + L-glutamate [generic compartment 2] <=> L-thyroxine [generic compartment 2] + L-glutamate [generic compartment 1]. Genes: Oatp4a1
- taurocholate [generic compartment 1] + L-glutamate [generic compartment 2] <=> taurocholate [generic compartment 2] + L-glutamate [generic compartment 1]. Genes: Oatp4a1
- glutarate [generic compartment 1] + dehydroepiandrosterone 3-sulfate [generic compartment 2] <=> glutarate [generic compartment 2] + dehydroepiandrosterone 3-sulfate [generic compartment 1]. Genes: Slc22a8 or Slc22a19
- hydrogencarbonate [generic compartment 1] + iodide [generic compartment 2] <=> hydrogencarbonate [generic compartment 2] + iodide [generic compartment 1]. Genes: Slc26a4
- iodide [generic compartment 1] + chloride [generic compartment 2] <=> iodide [generic compartment 2] + chloride [generic compartment 1]. Genes: Slc26a4 or Slc26a2
- urate [generic compartment 1] + 2-oxoglutarate [generic compartment 2] <=> urate [generic compartment 2] + 2-oxoglutarate [generic compartment 1]. Genes: Slc22a8
- H(+) (translocated) [generic compartment 1] + Li(+) [generic compartment 2] <=> H(+) (translocated) [generic compartment 2] + Li(+) [generic compartment 1]. Genes: Slc9a1
- Li(+) [generic compartment 1] + Na(+) [generic compartment 2] <=> Li(+) [generic compartment 2] + Na(+) [generic compartment 1]. Genes: Slc9a1
- citrate [generic compartment 1] + D-threo-isocitrate [generic compartment 2] <=> citrate [generic compartment 2] + D-threo-isocitrate [generic compartment 1]. Genes: Slc25a1
- citrate [generic compartment 1] + trans-aconitate [generic compartment 2] <=> citrate [generic compartment 2] + trans-aconitate [generic compartment 1]. Genes: Slc25a1
- citrate [generic compartment 1] + maleate [generic compartment 2] <=> citrate [generic compartment 2] + maleate [generic compartment 1]. Genes: Slc25a1
- glutarate [generic compartment 1] + prostaglandin E2 [generic compartment 2] <=> glutarate [generic compartment 2] + prostaglandin E2 [generic compartment 1]. Genes: Slc22a8
- 2-oxoglutarate [generic compartment 1] + prostaglandin E2 [generic compartment 2] <=> 2-oxoglutarate [generic compartment 2] + prostaglandin E2 [generic compartment 1]. Genes: Slc22a8
- glutarate [generic compartment 1] + prostaglandin F2alpha [generic compartment 2] <=> glutarate [generic compartment 2] + prostaglandin F2alpha [generic compartment 1]. Genes: Slc22a8
- prostaglandin F2alpha [generic compartment 1] + 2-oxoglutarate [generic compartment 2] <=> prostaglandin F2alpha [generic compartment 2] + 2-oxoglutarate [generic compartment 1]. Genes: Slc22a8
- (R)-carnitine [generic compartment 1] + 2-oxoglutarate [generic compartment 2] <=> (R)-carnitine [generic compartment 2] + 2-oxoglutarate [generic compartment 1]. Genes: Slc22a8
- glutarate [generic compartment 1] + (R)-carnitine [generic compartment 2] <=> glutarate [generic compartment 2] + (R)-carnitine [generic compartment 1]. Genes: Slc22a8
- taurocholate [generic compartment 1] + 2-oxoglutarate [generic compartment 2] <=> taurocholate [generic compartment 2] + 2-oxoglutarate [generic compartment 1]. Genes: Slc22a8
- glutarate [generic compartment 1] + urate [generic compartment 2] <=> glutarate [generic compartment 2] + urate [generic compartment 1]. Genes: Slc22a8
- N-acetyl-L-aspartyl-L-glutamate [generic compartment 1] <=> N-acetyl-L-aspartyl-L-glutamate [generic compartment 2]. Genes: Slc17a5
- H(+) (translocated) [generic compartment 1] + L-alanyl-L-lysine [generic compartment 1] <=> H(+) (translocated) [generic compartment 2] + L-alanyl-L-lysine [generic compartment 2]. Genes: Slc15a1
- H(+) (translocated) [generic compartment 1] + L-alanyl-L-valine [generic compartment 1] <=> H(+) (translocated) [generic compartment 2] + L-alanyl-L-valine [generic compartment 2]. Genes: Slc15a1
- 2 H(+) (translocated) [generic compartment 1] + Zn(2+) [generic compartment 2] <=> 2 H(+) (translocated) [generic compartment 2] + Zn(2+) [generic compartment 1]. Genes: Slc30a1 or Slc30a2 or Slc30a3 or Slc30a4 or Slc30a8
- Ca(2+) [generic compartment 1] + 3 Li(+) [generic compartment 2] <=> Ca(2+) [generic compartment 2] + 3 Li(+) [generic compartment 1]. Genes: Slc8b1
- 2 hydrogencarbonate [generic compartment 1] + Na(+) [generic compartment 1] + chloride [generic compartment 2] <=> 2 hydrogencarbonate [generic compartment 2] + Na(+) [generic compartment 2] + chloride [generic compartment 1]. Genes: Slc4a9 or Slc4a10 or Slc4a8
- L-homoarginine [generic compartment 1] + L-arginine [generic compartment 2] <=> L-homoarginine [generic compartment 2] + L-arginine [generic compartment 1]. Genes: Slc25a29
- N(omega)-methyl-L-arginine [generic compartment 1] + L-arginine [generic compartment 2] <=> N(omega)-methyl-L-arginine [generic compartment 2] + L-arginine [generic compartment 1]. Genes: Slc25a29
- ADP [generic compartment 1] + CoA [generic compartment 2] <=> ADP [generic compartment 2] + CoA [generic compartment 1]. Genes: Slc25a42
- 3'-dephospho-CoA [generic compartment 1] + ADP [generic compartment 2] <=> 3'-dephospho-CoA [generic compartment 2] + ADP [generic compartment 1]. Genes: Slc25a42
- adenosine 3',5'-bisphosphate [generic compartment 1] + ADP [generic compartment 2] <=> adenosine 3',5'-bisphosphate [generic compartment 2] + ADP [generic compartment 1]. Genes: Slc25a42
- ADP [generic compartment 1] + AMP [generic compartment 2] <=> ADP [generic compartment 2] + AMP [generic compartment 1]. Genes: Slc25a42
- 2 H(+) (translocated) [generic compartment 1] + acetylcholine [generic compartment 2] <=> 2 H(+) (translocated) [generic compartment 2] + acetylcholine [generic compartment 1]. Genes: Slc18a3
- H(+) (translocated) [generic compartment 1] + Cd(2+) [generic compartment 1] <=> H(+) (translocated) [generic compartment 2] + Cd(2+) [generic compartment 2]. Genes: Slc11a2
- H(+) (translocated) [generic compartment 1] + Co(2+) [generic compartment 1] <=> H(+) (translocated) [generic compartment 2] + Co(2+) [generic compartment 2]. Genes: Slc11a2
